Organism: Schizosaccharomyces octosporus yFS286. Proteins placed by automatic annotation (unreviewed entries).

Sub-pathway: L-homoserine from L-aspartate
Step 3 of 3: homoserine dehydrogenase (EC 1.1.1.3). Genes: SOCG_00169 (S9R1W9)
  L-homoserine + NADP(+) = L-aspartate 4-semialdehyde + NADPH + H(+) [RHEA:15761]

Not placed at a step:
Other members. Genes: SOCG_02338 (S9Q434)

Pathway: L-methionine biosynthesis via de novo pathway (amino-acid biosynthesis) in Schizosaccharomyces octosporus yFS286.
